Organism: Secale cereale
Source: MapMan bin assignment (PLAZA 5.0)

Genes assigned to this bin (1):
- GWHGASIY032759

MapMan bin: Coenzyme metabolism > tetrapyrrol biosynthesis > 5-aminolevulinic acid formation > glutamyl-tRNA reductase regulation > regulatory factor (GluTRBP)
Identifier: 7.12.1.3.2
Parent bin: Coenzyme metabolism > tetrapyrrol biosynthesis > 5-aminolevulinic acid formation > glutamyl-tRNA reductase regulation
